Regulon: Traes_2BL_B397F2CE3 targets (part 7 of 11)
Species: Triticum aestivum
Database: PlantRegMap

Genes with the motif in their promoter, continued:
Traes_1BS_C19ED77D4, Traes_2BL_9E38243B0, Traes_4DL_3249E6EC1, Traes_5BL_A9D6A8D39, TRAES3BF073700100CFD_g, Traes_5BL_BCEB326F1, Traes_7AL_B72D3D89F, Traes_3AS_3532B7022, Traes_6AL_E07B40D77, Traes_2BS_14A78E8AD, Traes_6AS_4BFE9C402, Traes_4AL_EBC56E395, Traes_6DL_50C15DF89, Traes_5BL_98F07B12D, TRAES3BF118300060CFD_g, Traes_3AS_922E17525, Traes_1DS_3676C9A80, Traes_1BS_2EE629420, Traes_2AS_44E5CBF35, Traes_2DL_7EC8EB857, Traes_1BL_8B38C3D46, TRAES3BF097400010CFD_g, Traes_4DL_FF875392B, Traes_6AL_7DD1D409A, TRAES3BF030000030CFD_g,
Traes_4BL_439640B19, Traes_2AL_20C2D79E1, Traes_3DL_EB287F877, EPlTAEG00000002209, Traes_1AL_672A850FF, Traes_2AL_52D3F9AF41, Traes_5BL_D88C59519, Traes_2BL_B34AD74C3, Traes_2DS_0EC259E4B, Traes_2BL_7BC3942D6, Traes_6AS_9E0AC7844, Traes_2AS_D57565E23, Traes_4AL_53A44620C, Traes_7AL_E71884754, Traes_7DS_1B8FEEFE6, Traes_7DS_560C3917F, Traes_7BS_AE59DC46B, Traes_4BL_64CA7E17F, Traes_1AS_5E22B8694, Traes_2BL_6899C8ABD, Traes_4DL_D0F3E9568, Traes_4DS_75576F61B, Traes_5BL_DE1B9668E, EPlTAEG00000008792, Traes_3B_8A8D45367,
Traes_2AS_586A36600, Traes_4BS_04CFBA13E, Traes_1DS_34596D06E, TRAES3BF116200030CFD_g, Traes_3AL_C3F4BF5B9, Traes_1DS_70CF1EFF9, TRAES3BF093700020CFD_g, Traes_5BL_CB4EED072, Traes_7AS_B3A7443B3, Traes_6AL_29F04F917, Traes_2AL_BB532DA7A, Traes_1BS_C7BDD1AD11, Traes_1DL_ED54F5B27, TRAES3BF041300080CFD_g, Traes_3DL_64BF1EBCA, Traes_1BL_D16F17146, Traes_2AL_0C169500B, Traes_2AL_0EFC246E7, Traes_4BL_FFCC0CF00, Traes_2DL_A4E7299EA, Traes_7AS_B8B7D3BF9, Traes_1AL_387FCF604, Traes_5DL_D859AA635, Traes_5BL_ECACBE171, Traes_1AS_0A17777BA,
Traes_4BS_260FE6F1B, Traes_2AL_305F6E359, Traes_1DS_9256376AB, EPlTAEG00000003162, TRAES3BF086900020CFD_g, Traes_4BS_304E73D69, Traes_5AL_6F523B4281, Traes_3B_14D68008C, TRAES3BF280300010CFD_g, Traes_1BS_EA8691D57, TRAES3BF134600010CFD_g, EPlTAEG00000005900, Traes_2AL_F21EC0458, Traes_2BL_163E881AA, TRAES3BF097000020CFD_g, Traes_5BL_51DB820A1, Traes_2DS_9698ADBC2, Traes_5BL_C7D75157B, Traes_2BL_B60C8C0F6, TRAES3BF016700030CFD_g, Traes_5BL_47880ADDA, Traes_2AS_F3D9CA560, Traes_2BS_8ECA7EEB5, Traes_1DS_3A4967C07, Traes_5BL_8D23DFA4A,
Traes_7BL_6BF235DE5, Traes_5DL_47448F729, Traes_7BL_9A74957CA, TRAES3BF075400030CFD_g, Traes_4BL_D92C1DF15, Traes_2DS_9FEE99EF1, TRAES3BF109700020CFD_g, Traes_6BL_EA916B2A6, TRAES3BF280200040CFD_g, Traes_2DS_33F85AF76, Traes_7BL_0C2221400, Traes_1AL_F953D22B2, TRAES3BF118700160CFD_g, Traes_7AL_A643D8171, Traes_1BS_D2E4F4CAD, TRAES3BF090100110CFD_g, Traes_1AL_3DD474DFC, Traes_2DL_EFEB56850, Traes_5BL_4259BD42C, Traes_2BS_8B3768783, Traes_3DL_80D668D1D, Traes_5BL_53F131192, Traes_1DS_2BB06F54C, Traes_4BS_C2D738209, Traes_2DS_508DC9C66,
Traes_7AL_C6ECA121F, Traes_6BL_DBB55C8E11, TRAES3BF135900050CFD_g, Traes_6DS_66382DCB4, Traes_5BL_DB83FBE911, Traes_7DL_DA7EC1835, Traes_7DL_BCD4A1F9D, Traes_5BL_1FB47E8F5, Traes_2BL_A424DBD73, Traes_7DL_6F84F387C, Traes_1DS_5C7C282F6, Traes_4DS_A1C817CFF, Traes_2AS_00B45DE44, Traes_2DS_30A56657D, Traes_7DS_32DFD8F61, Traes_2BL_C834427B5, Traes_2BS_B57DDC1DF, Traes_3AS_A3BAAF832, Traes_7DS_B640FD7FB, Traes_7BS_2D1A0EE27, Traes_2DL_AD8A37DFA, Traes_7AL_2736E0CC2, TRAES3BF082600070CFD_g, Traes_6AS_AA31AA1CF, Traes_3AL_D26C8906B,
Traes_5DL_81A859497, Traes_2AL_0A0144645, TRAES3BF168600080CFD_g, Traes_2AL_5D3FC9DDB, Traes_1AL_21E560AE2, Traes_4AL_DDA45F0401, Traes_2BL_EDCA7BB08, Traes_6AL_362F82EAD, Traes_5BL_591C2EA40, TRAES3BF099600020CFD_g, Traes_1AS_A2ED8DA32, Traes_5DS_AC5D29D23, Traes_2DL_69016B703, Traes_5DS_E47DDEE72, TRAES3BF007400080CFD_g, EPlTAEG00000001660, Traes_1DS_4EB51CCAF, Traes_5AS_E5FD82E36, Traes_1BS_46B22F7E0, Traes_2BL_23A3ADF1F, TRAES3BF067800220CFD_g, Traes_4DS_902F07C90, Traes_2AL_2ECC27B75, TRAES3BF155700060CFD_g, Traes_2BL_2F6169B78,
Traes_3AS_F430E3873, Traes_1BL_EB9980C15, Traes_2BS_AAEA82201, TRAES3BF056700040CFD_g, Traes_3AL_0FFDB21D6, Traes_2BS_ADDECA43A, Traes_1AS_396B5BC2F, Traes_2BL_A6BE13EEF, Traes_7AS_CA48D4C70, Traes_3AL_FB7B7D399, TRAES3BF082100050CFD_g, Traes_3AS_A6AF043BC, Traes_2BS_7F89E8AC9, Traes_2AL_ABBA02D92, Traes_1AL_3359873E7, TRAES3BF080500030CFD_g, Traes_3DL_5AAD5DBE1, Traes_6AS_3848A9A73, Traes_1AL_4FF72C4BD, Traes_7BS_CCA195724, TRAES3BF020300040CFD_g, Traes_1BL_1AF6AE816, Traes_6DL_3F818F77E, Traes_1BS_170500B8B, Traes_4BL_3396C9986,
Traes_1DL_7CB10B1F8, Traes_4AS_45B416B25, Traes_5DL_92E9067DE, Traes_4AL_DD3610FC1, Traes_2DS_2A52AD557, Traes_6BS_C730D1DDD, Traes_2AL_8D891E3E9, Traes_2DS_CA2EF8F2A, Traes_2AS_A67402C77, EPlTAEG00000001492, Traes_6BL_55882F049, Traes_7BS_825B19925, Traes_2AL_CEBFD1294, TRAES3BF053000030CFD_g, Traes_5DL_648804D1D, Traes_4DL_B8A546A0D, Traes_7BS_BA72749A5, Traes_2DS_0DF5B5D76, Traes_5DL_6493620F2, Traes_6BL_22515EB16, Traes_1BS_B9324E371, Traes_1BL_0F7DAD411, Traes_5DS_01F3F4F4C, TRAES3BF064700040CFD_g, Traes_6AL_5DB26D9A4,
Traes_7BL_B473BE1A5, Traes_4AS_CB3F89616, Traes_5BL_7FB8945A4, Traes_2DS_6C351FD1B, Traes_5DL_216104BEF, Traes_1DL_3153881C6, Traes_7BS_D786F1C22, Traes_3AS_5CC32EF86, Traes_6BL_B340B6120, Traes_2BL_7C857F5D1, Traes_7BS_721120525, Traes_4AL_A9363794F, Traes_4DL_3584DA4C7, Traes_2BL_C75302233, Traes_7AL_88E62840F, EPlTAEG00000003141, Traes_7DL_86B6A31F5, Traes_3AS_268130CA5, Traes_6DS_2D4EFFF3E, Traes_6AS_AC1F122D9, Traes_2DS_2C9438050, Traes_2BL_1C9C425E7, TRAES3BF116200220CFD_g, Traes_2BS_D4CB3FB08, Traes_1BL_E861D2D21,
Traes_3AL_B363E684D1, Traes_6AL_9F15BF56B, Traes_5BL_0CD2D0CDB, TRAES3BF077200070CFD_g, Traes_1DS_E61DCDC17, Traes_5DL_62A611DA9, Traes_2AS_F6F837425, TRAES3BF079000020CFD_g, Traes_4DL_52B296C3B, Traes_1DS_2E0DB0D9A, Traes_4AL_5319DD7C1, Traes_3DL_0E1863699, Traes_5DL_E3338CFE1, TRAES3BF011300010CFD_g, Traes_5BL_3677218A1, Traes_2DL_620E5D504, Traes_1AL_9A8ECD9A1, Traes_2AS_2EB281841, Traes_2BL_512057102, TRAES3BF113400230CFD_g, Traes_1BS_9A34BCF53, Traes_5DL_8646D5EC5, TRAES3BF278100150CFD_g, Traes_4BS_57C731C4D, Traes_4AS_45B3A61CD,
Traes_4AS_A6128FCF8, Traes_6BL_B515119A2, Traes_6DS_03958A769, Traes_4BL_F2DFDCC69, Traes_2DL_76460989D, Traes_6AS_5A2E2A058, Traes_3B_2A27464E2, TRAES3BF110600040CFD_g, TRAES3BF010200090CFD_g, Traes_5DL_937130E7B, Traes_5AL_F4785D480, Traes_5AS_1FD9AEDF7, Traes_2AS_46D52F2BB, Traes_6BL_24443EF21, Traes_4BS_17B59D7B7, TRAES3BF046300220CFD_g, TRAES3BF278800010CFD_g, Traes_4DS_1860220B9, Traes_2DL_BB23049B3, Traes_1BS_BCC3BFEBA, Traes_6AS_61729BC43, Traes_5BL_7FB30012A, Traes_5DL_21FAEB45B, Traes_2DL_7BD6D9C1D, Traes_6AS_5896DC565,
Traes_4AS_84CE89EBD, Traes_5AS_CD9B3AA8F, Traes_5DL_DFE47E78E, Traes_4BS_4D478F6B3, Traes_6AL_E35C8085A1, Traes_6AS_0732EF72F, Traes_2BS_CD2BF6897, Traes_7AL_B1817743E, EPlTAEG00000001239, Traes_2DS_A58417EF4, Traes_2AL_5C9497802, Traes_7BL_D9CC3C197, Traes_6AL_8DA9E7306, Traes_7AL_304975395, EPlTAEG00000006768, Traes_2DS_DADDA9116, Traes_6BL_7CE1BB4AE, Traes_2AL_8A7050D28, Traes_5BL_6AAC89B49, Traes_6AS_947012B48, Traes_5DS_4F70EFC77, Traes_2AS_E714D8C86, Traes_6DL_AB32F48EF, Traes_1AS_6AB692466, TRAES3BF039600210CFD_g,
Traes_2AL_C2431A498, Traes_7DS_1683F0E99, TRAES3BF052400030CFD_g, Traes_4DS_DA83A5E27, Traes_2AS_7B612C346, Traes_2DS_4E48D1A97, Traes_2BL_A50C37710, Traes_1BS_566CEE7F6, Traes_1AL_ABE93C8E7, Traes_5DL_5793710EC, EPlTAEG00000008988, Traes_6DS_425AC7525, Traes_1DL_263755449, EPlTAEG00000008744, Traes_5DS_81FE061891, Traes_5BL_59FFB7D87, Traes_2AL_BA9B45D41, Traes_5DS_BE6F6434E, Traes_6AL_A31E20493, Traes_1BS_C19C8A810, Traes_1AL_43C49D143, Traes_2DS_10A67CFD4, TRAES3BF016000040CFD_g, Traes_5DL_C83823AE6, Traes_4AL_D273CCCC5,
TRAES3BF090200010CFD_g, Traes_1AS_40F2CDFF4, Traes_1DL_626FA08461, Traes_2DL_38738FFB7, Traes_4BL_5E2FCB943, Traes_3DS_32092CFF0, Traes_5DL_7A6519141, Traes_2AL_E3BA2ABE8, Traes_7AL_D41925FB8, Traes_4BL_2EA94D721, Traes_6AL_729EC2A7F, Traes_2AS_ECE7AB0F6, Traes_4DL_EBBEB6B12, Traes_5DL_84C86F76D, Traes_4BL_7DA9F84D0, Traes_2AL_B45245746, TRAES3BF050900050CFD_g, Traes_2DL_48F2AFE85, Traes_2AS_E68606426, Traes_2DL_479E5956B, TRAES3BF151500010CFD_g, Traes_2AL_5C3A826A7, Traes_5BL_A5A51EB18, Traes_7DS_A0654E722, Traes_5DS_E926DC301,
Traes_1DS_8781D3C6C, Traes_6DL_FD43A9DA1, TRAES3BF001600030CFD_g, Traes_2DL_14664B8E2, Traes_4AL_DDA45F040, Traes_4AL_FFDF5CB01, Traes_7BS_7BAB586EC, Traes_4AL_A2A695E20, Traes_4AL_B4D6FEA07, TRAES3BF035000110CFD_g, Traes_1BL_18F13772C, Traes_5BL_36E664400, Traes_5BL_1430C137A, Traes_1BL_F1066854B, TRAES3BF041100010CFD_g, Traes_5BL_49C4662DF, Traes_5BS_E5FAD58A8, Traes_7DS_F474E22D7, EPlTAEG00000009417, Traes_4BS_E4C21B153, TRAES3BF173900090CFD_g, Traes_2DS_AA3E486F3, Traes_6AS_071082ADC, Traes_4BL_CF558655C, Traes_2DL_999590847,
TRAES3BF103000010CFD_g, TRAES3BF040500090CFD_g, Traes_5BL_58CAE6F7B, Traes_2BS_7460A0EA9, TRAES3BF091300110CFD_g, Traes_4BS_EFA5414DA, Traes_4AL_B1EF77D9E, Traes_4BL_941E7DE4D, TRAES3BF093900010CFD_g, Traes_2DL_36D91761D, Traes_7AL_C0947EE39, Traes_6DL_6CE682354, TRAES3BF048900210CFD_g, Traes_2AL_83158430E, TRAES3BF084700050CFD_g, Traes_7AS_C8CA20C04, TRAES3BF061500200CFD_g, Traes_5DL_7698BE19A, EPlTAEG00000000242, Traes_4DS_36751E868, Traes_6DS_55643F0F6, Traes_1AS_2CBE2045E, Traes_6BL_C64C879EF, Traes_5DL_9B03117D6, EPlTAEG00000007526,
EPlTAEG00000003322, Traes_5DL_4622C3325, Traes_5DL_DCD57A320, TRAES3BF135100010CFD_g, TRAES3BF082900030CFD_g, TRAES3BF089500040CFD_g, Traes_2BS_4F464B99D, Traes_2AL_52C4B6996, TRAES3BF018400030CFD_g, TRAES3BF130100010CFD_g, TRAES3BF105800010CFD_g, Traes_4DS_5C97A5F91, Traes_5DS_5A80EF96E, Traes_4DS_F495922CB, Traes_1BS_B77114AA4, Traes_6DS_7D47E7815, Traes_2AL_E2999071F, Traes_4DS_D18C9802A, Traes_4DS_09DE05246, Traes_6AL_3C54FC349, TRAES3BF022100030CFD_g, Traes_2AS_1A5627411, TRAES3BF089200050CFD_g, Traes_2BS_F84B712D7, Traes_2AL_51F2353EC,
Traes_7DL_DAE27B37B, Traes_6AL_E8222E452, Traes_5DL_7A47AEC12, Traes_5BL_555B1EDC31, Traes_4AS_B48EDA426, Traes_5BL_E98712639, Traes_5BL_D558B7306, Traes_6AL_835866EA9, Traes_2AL_D6F52AD28, Traes_2AS_69795C2D0, TRAES3BF007600010CFD_g, TRAES3BF092100070CFD_g, Traes_1AL_AE441D736, Traes_5BL_BF03AAD72, Traes_1AS_F0E3D5A6F, Traes_4BL_4F98945E3, Traes_4AL_6C5C604A0, Traes_3AS_4B9462BD0, Traes_5BL_298D4A0B22, Traes_5DS_DA324AE92, Traes_5BS_EB8CF1AF2, Traes_7DL_7BAA9EBDD, Traes_4DS_FAC8C81BF, Traes_6DL_9FAE3F08F, Traes_4BS_56252C30D,
Traes_7DL_8DC315832, TRAES3BF115000070CFD_g, Traes_5DL_5102E4BB3, Traes_2AL_78EFCE67B, Traes_2AL_4A554018B, Traes_2AL_EBF9BF3E7, Traes_6DL_9AA5F2917, Traes_5BL_EAEE332DB, Traes_6AL_9F1F4A19A, TRAES3BF099800060CFD_g, Traes_4DS_CC043D009, TRAES3BF082800020CFD_g, Traes_1DL_9B61AB2EF, Traes_4AL_CB363FBCA, EPlTAEG00000007481, Traes_4BS_3ADAEFD0D, Traes_4DL_20D3C0753, Traes_1BS_C384D9001, Traes_6AS_D925E1A0E, Traes_4DS_15C892546, Traes_2AS_E2A0A6F1B, TRAES3BF118300080CFD_g, Traes_5BL_8E9DF17A7, Traes_5BL_0B30EDC17, Traes_4AS_C09276564,
Traes_7BL_11AAAF6E3, Traes_4DS_F5A30F605, Traes_2BL_B5EB7BF2A, Traes_5DL_49795C4EE, Traes_3AS_AA00EC7CA, Traes_2BS_860C0BE40, Traes_5AL_AA6B342E2, Traes_1DS_9927F6B6E, Traes_6BL_393B2508F, TRAES3BF057900110CFD_g, Traes_4AS_BD60678B0, TRAES3BF075000010CFD_g, Traes_2DL_FEB9D5A4C, Traes_2BL_9CD68F902, Traes_5DL_1299E23A4, Traes_2BL_2618ECC40, Traes_2DS_E88D3B94E, Traes_5BL_8D0586A28, Traes_2AL_81B7E39E8, TRAES3BF113600040CFD_g, Traes_2BL_780F9108B, TRAES3BF278300030CFD_g, TRAES3BF084900080CFD_g, Traes_5DS_208E36880, Traes_5BL_553BE31FE,
Traes_4DL_402A13792, Traes_4DL_8ED725A6C, TRAES3BF093500020CFD_g, Traes_7BL_F24B358B7, EPlTAEG00000009456, Traes_2AL_2E390C164, Traes_2BL_09A0F0D2D, Traes_6AS_4F0EAD407, Traes_2AL_AEB11A672, Traes_1BL_BF21B0778, Traes_4AL_0BD973567, TRAES3BF097300020CFD_g, Traes_5BL_07C33038A, Traes_6DS_DE84493731, Traes_6AS_FE95E87E9, Traes_3B_C2FC3DCFB, Traes_5DL_17F643CA6, Traes_7AL_7B2017846, Traes_7DL_5383AC7EF, Traes_1AL_029033BAF, Traes_5DS_3276C3054, Traes_7DS_3D49B9F9B, Traes_1AS_2787B96B5, TRAES3BF026200070CFD_g, Traes_4DL_D0DF394C7,
TRAES3BF099900070CFD_g, Traes_4AL_B6D3C0C78, TRAES3BF046100020CFD_g, TRAES3BF052700390CFD_g, Traes_2DS_06E47A2C8, Traes_2DL_34281D9AE, TRAES3BF066200040CFD_g, Traes_3AL_52107CB7C, TRAES3BF033000050CFD_g, Traes_4AL_0524CD335, Traes_7DL_842F1EB7D, Traes_4AS_B131F9A08, Traes_4BS_DBB8EB93F, Traes_1BS_DE489E4B1, Traes_4DS_576AD603B, Traes_7DL_050DDCB5B, Traes_2BS_0EE99D4A6, Traes_2BL_FC0F8A3DC, Traes_6BS_099E831C7, Traes_5BS_5F964C9F1, Traes_3DL_AA0B498B9, Traes_6AL_96EEAA1AD, TRAES3BF046600020CFD_g, Traes_5DL_DF52B7CB3, TRAES3BF090300080CFD_g,
Traes_2DS_4D34CF603, TRAES3BF017100060CFD_g, Traes_3B_94DDA8565, Traes_1DS_818B903D7, Traes_5BL_733D552E81, Traes_5AL_8A4FE36A0, Traes_4AL_C77F4AD2A, Traes_5BL_CD0C0F738, Traes_6DL_7892214C8, Traes_7DL_FE5FE9B5A, Traes_4DL_E64030CDF, Traes_5BL_370626D39, TRAES3BF074800030CFD_g, Traes_3AL_E15419B88, Traes_2DS_E04C2AAA3, Traes_5BL_AA72FE5C0, Traes_7DL_367617F2C, Traes_5BL_44E3609A7, TRAES3BF011700040CFD_g, Traes_5DS_2DCA98842, Traes_4BL_B2C3C5616, TRAES3BF021600210CFD_g, Traes_5DL_5B9166488, Traes_4BS_A570DA5F2, Traes_5AS_7394863FC,
Traes_7DL_C56A14F8D, Traes_1AL_4F32E27EA, Traes_6DS_BF460054E, Traes_6AL_D3D7214F1, TRAES3BF089300140CFD_g, Traes_4AS_42EF96A71, EPlTAEG00000007350, TRAES3BF083000030CFD_g, TRAES3BF109900010CFD_TG, Traes_6AL_E1137B391, Traes_2DS_31FE2B248, Traes_3DL_4B684565D, Traes_5BL_3D2A3CDD6, Traes_1BL_FE3E68ED7, Traes_1BS_A5299122E, Traes_4BL_B0D7BDA71, TRAES3BF111700100CFD_g, Traes_2BS_91D74939B, Traes_6AL_33DE178C5, Traes_1BS_51DD23078, TRAES3BF069600190CFD_g, Traes_2AS_8228ECD84, Traes_1BL_4810FD75F, Traes_2DL_9F3EE4D7A, Traes_1BL_DB8D5ECC9,
Traes_5BL_60921CDDB, Traes_5DS_105744652, Traes_2BL_96F751C9E, Traes_5DL_167F3C3CA, Traes_4BL_8D44C3C97, Traes_2AL_4A4D5A471, Traes_4BL_1A6408F51, Traes_6DL_126357B0A, TRAES3BF015500010CFD_g, TRAES3BF005100050CFD_g, Traes_5DL_0107C8C3A1, TRAES3BF037100020CFD_g, Traes_1AL_FBEE851D3, Traes_2AS_C1EA81EC4, Traes_2AL_3DF8A508A, TRAES3BF059600010CFD_g, Traes_5DL_8B266EC63, Traes_1BL_B65CA46C7, Traes_4BS_E79CB87B7, TRAES3BF116200180CFD_g, TRAES3BF050200060CFD_g, Traes_7AL_FFF5BD697, Traes_4DS_51F942BCB, Traes_5DL_8F7AC72B0, Traes_2BS_73911552F,
Traes_4DS_5E7BE8148, Traes_6DL_841501441, Traes_5BS_EB8CF1AF21, TRAES3BF080500080CFD_g, Traes_7BS_42F8A57EA, Traes_2BS_18158906C, Traes_2DL_0A4B2ED37, Traes_5DL_A74ADE428, Traes_5DL_753A1DCA0, Traes_4DL_72566DB8B, TRAES3BF078700020CFD_g, Traes_5BS_45F4AAEFF, Traes_1DS_81F8A8743, Traes_4DS_EFE0451D7, Traes_5AL_C19D8FFA3, TRAES3BF025700010CFD_g, Traes_3AS_4012B35C8, Traes_2BS_65C9C0F08, Traes_2BL_DA3808293, Traes_7BL_1B5ED790E, Traes_5BL_40AC3DA5C, Traes_7AS_BD7AA23B3, Traes_5DL_DDCD2701D, Traes_2AS_171FFD900, Traes_2DS_F941031D6,
Traes_6AS_2A59D8EDC, Traes_6AL_ACAF63E5F, Traes_6AL_6C26DE79E, Traes_2AL_7CEF57402, Traes_7DS_AF1A54E3C, Traes_2BS_C913BFE7B, Traes_5BL_A82E5C73D, Traes_1AS_FBD1793BD1, Traes_4BL_E3EC59A72, TRAES3BF024200010CFD_g, Traes_3B_C428452D2, Traes_2DL_0C5C34696, Traes_1BL_AD11A927F, Traes_4DS_07D1F5A05, Traes_2AL_D510E73FC, TRAES3BF047000010CFD_g, Traes_4BL_DC4681BD8, Traes_4BL_320232276, Traes_2DL_A2DE091D1, Traes_4BS_85441D6F7, Traes_4DL_6B4AABE69, Traes_5BL_B13010DBD, Traes_5AL_7CB0577FC, Traes_2BL_72B6D504E, Traes_7AL_D92BCA15C,
Traes_2BL_EF510548D, Traes_1BS_58A88E482, Traes_4DS_B6D778B5C, Traes_2AL_56F4960EB, Traes_2DL_FD43C5668, Traes_6DL_C0148F723, Traes_5DS_16F2A41E2, Traes_5DL_F62190F0A1, Traes_6DL_6C593B3E3, Traes_4AS_47278913B, Traes_2BS_9809677EC, Traes_5BL_DC6216475, TRAES3BF044200150CFD_g, Traes_1AL_57AE37835, Traes_7BS_E4E44F1371, Traes_2AL_8E2DFA6BB, Traes_1BL_9B08CF48B, Traes_7AS_7C554CE91, Traes_7BL_8930CD1E5, Traes_4AL_DC1743E5E, Traes_7DS_32EFB7CD0, Traes_6BL_A32D31924, Traes_2AS_59AB40C70, Traes_3AL_0187ECBAC, Traes_5DL_DF70D5986,
Traes_5DL_DE7C465BF, Traes_1BS_892591EC7, Traes_5DL_20FF8C565, TRAES3BF023500060CFD_g, Traes_1DS_7CE0DF4B4, Traes_6DS_906717384, Traes_6AL_2DA33314A, Traes_6DS_2CF43465F, Traes_7DL_930094B08, Traes_2BL_DBD9AC42D, Traes_4BL_2D0FA827C1, Traes_5BL_404F6E798, Traes_4AS_9ECDC8629, Traes_4BL_83302D21A, Traes_1BS_3D15A98F0, TRAES3BF012600060CFD_g, Traes_4DL_5DDA2F9ED, Traes_2AL_E2EB5EF03, Traes_7BS_09A695815, Traes_5DS_DFFC6BA30, TRAES3BF076900020CFD_g, Traes_3AS_618F822D6, Traes_1DS_77D05F27F, Traes_2AL_503F55E56, Traes_3AL_297F6EDCE,
Traes_5BL_F75A6311C, Traes_1AL_78A731902, TRAES3BF039500170CFD_g, Traes_6AL_23DD0D962, Traes_4BS_288EDB690, TRAES3BF030800010CFD_g, TRAES3BF091100180CFD_g, Traes_7DL_0E95F6220, Traes_4DS_EB3F07DB7, Traes_4BL_081108B7A, TRAES3BF091300130CFD_g, Traes_1AL_74EC6A79D, TRAES3BF049800180CFD_g, Traes_1AL_6C6E11E9B, Traes_3DS_62C657A01, Traes_6DS_C32BC63DA, Traes_2BL_76EE4692D, Traes_6DS_3440F07E1, Traes_5BL_90A5165D3, Traes_6DL_174D8540E, TRAES3BF004400020CFD_g, Traes_2AS_B264257CD, Traes_2BL_DD9CF6B84, Traes_4DL_E0847FBC5, Traes_6DL_E5423261A,
TRAES3BF113300120CFD_g, Traes_2AL_02A33DC90, TRAES3BF067800030CFD_g, Traes_3B_5EE8348ED1, Traes_6AS_D000E8364, Traes_2AL_09B4B0602, Traes_5BS_2A0BD72CE, TRAES3BF088400060CFD_g, Traes_3AL_BCBA141A8, Traes_2BL_14A4DD6F8, Traes_6DL_38474B3B9, Traes_5DS_3CDA32B3D, TRAES3BF030100060CFD_g, TRAES3BF032500060CFD_g, Traes_1BL_034535E03, Traes_3DS_50B54D1FC, Traes_6BS_A09EEDEA0, Traes_7AS_42927FF78, Traes_6AS_30641198E1, TRAES3BF089900030CFD_g, TRAES3BF010600060CFD_g, Traes_5BL_BCBE66F1D, TRAES3BF019300130CFD_g, Traes_5DL_D576C01A1, Traes_1BL_7A7168F02,
Traes_1AS_22FFA416C, TRAES3BF087300020CFD_g, Traes_3B_4650F4698, Traes_1AL_E7E81315A, Traes_5BL_68452F90E, Traes_6BL_FC54B7E8F, Traes_6AL_2A7DFCD46, Traes_5BL_2226B7CED, Traes_4AL_CAA85DA5F, Traes_4DS_EF0ED3E00, Traes_7AS_C163D1FE6, TRAES3BF116100040CFD_g, Traes_2DL_E324B45FE, TRAES3BF093700090CFD_g, Traes_4DL_92ECF403B, Traes_1BL_BA8741A3E, TRAES3BF072400210CFD_g, Traes_1BL_8F261F085, Traes_5DS_EC5F01790, Traes_5DL_9170B8546, Traes_1AS_19293C0A9, Traes_4AL_16908E0CA, Traes_2BL_D80441793, Traes_3AS_4DFC0A04D, TRAES3BF076800040CFD_g,
Traes_6BS_D314BF61D, TRAES3BF058900050CFD_g, Traes_6AL_1F82AA714, Traes_7BL_0CF58CF4E, Traes_1DL_EB8509EBC, TRAES3BF028300010CFD_g, Traes_4BL_E74923982, Traes_6AS_F7991A34C, TRAES3BF073300080CFD_g, Traes_4DS_A31760D9D, Traes_4DL_35A4A8D9A, Traes_6BL_63FB12617, Traes_7BS_368E1FE76, Traes_6BL_30EFB4704, TRAES3BF091000040CFD_g, Traes_6AL_2FD2D5BF2, Traes_6AL_34DB986AA, Traes_2BS_8CFEE207F1, Traes_5BL_F0C94BA2D, Traes_4DL_D95D2246C, Traes_4DL_BAE07F1A8, Traes_1AL_6A527F156, Traes_2BL_C62875A68, Traes_6AL_EF2EE0BB4, Traes_7AS_67229C35C,
Traes_1BL_D5A79E566, TRAES3BF110300050CFD_g, Traes_5AS_FA30F12DE, Traes_2AS_2F1EF8666, TRAES3BF071000010CFD_g, Traes_5DL_B26B52527, Traes_6BS_7800EA2AE, Traes_2DS_45F92FDF3, Traes_2AL_3DAD1F69F, Traes_1AL_AA9CA2E2A, Traes_4AL_A46CD9704, Traes_5BL_16E46A346, Traes_7AL_B7810831E, Traes_4AL_D1522E0AE, Traes_4BS_BA4139B0D, Traes_4DL_C6EC16328, Traes_7AS_2E34BE24F, Traes_1DL_94E6490F3, Traes_2BL_CA6D7F377, TRAES3BF116200200CFD_g, Traes_4DS_6FA01281C, Traes_6AL_B5378EFF4, TRAES3BF092600020CFD_g, Traes_4BL_1EA30BBD8, TRAES3BF037900050CFD_g,
Traes_2BS_26D91D42D, Traes_4AL_D60A39314, Traes_5BS_2A3494CEF, Traes_5DL_8AF4803AF, TRAES3BF088200010CFD_g, TRAES3BF047400030CFD_g, Traes_6BL_A8A9A2308, TRAES3BF073700090CFD_g, Traes_6DL_8C9B1AD8A, Traes_5DS_EC1C1EB53, TRAES3BF098900010CFD_g, TRAES3BF016200150CFD_g, TRAES3BF161700020CFD_g, Traes_1BL_D6423F83C, Traes_5BL_886775D46, Traes_1BS_393024547, EPlTAEG00000001509, TRAES3BF010600170CFD_g, TRAES3BF066000020CFD_g, Traes_6AL_2AAF04B6E, TRAES3BF071700010CFD_g, Traes_7AL_233D0A42E, Traes_5DL_90126DC7F, EPlTAEG00000006696, Traes_5DS_3A7496DFA,
Traes_1AS_7B084FDFA, Traes_5BL_BC56C7E17, Traes_2AL_1E7A00DC5, Traes_3DL_F45452378, Traes_4AL_A5BC0BDBA, Traes_7DS_0B74D3494, Traes_2BL_DC592ECEE, Traes_2DL_8C5C3FEED, Traes_4AL_00DB56D41, TRAES3BF049000020CFD_g, Traes_4AL_9DBB68E8F, Traes_2BL_095D5C033, TRAES3BF082500050CFD_g, Traes_2DL_6FBD01A94, Traes_5BL_1BB96F22D, Traes_4AL_00BA073E8, Traes_1DS_25D4EF9E6, Traes_5BS_B95A8ECC9, Traes_1AS_408332830, Traes_6AS_2CF6F3187, TRAES3BF103100010CFD_g, Traes_5BS_3A28D084B, Traes_2AL_55545E2AD, Traes_6AL_710BC3192, Traes_1AS_6856B29BB,
Traes_2AS_F7EAB086C, Traes_1AL_020FE13E5, Traes_2BL_F0FF68A4F, Traes_5BL_B0B6E39DC, TRAES3BF026500190CFD_g, Traes_4AL_6367712DA, TRAES3BF025100030CFD_g, Traes_5BS_18A2B81B6, EPlTAEG00000001752, Traes_4DL_041C07862, Traes_2AS_3F51A46B8, TRAES3BF048900130CFD_g, Traes_7AS_7BA04A04F, Traes_2DS_7953B370A, Traes_2DS_C6B631387, Traes_6DL_E8B30F862, Traes_2AL_C2E96D8E0, Traes_2AL_1792BD8A2, TRAES3BF046300170CFD_g, Traes_2DL_2704A35AE, Traes_5BL_7DD729DCA1, TRAES3BF045500110CFD_g, Traes_5DL_271C1EE10, Traes_6AS_17FE76C4F, Traes_4AL_1737A3D97,
TRAES3BF107900020CFD_g, Traes_6DL_368E5ECD5, Traes_1AL_07B3AC9EA, Traes_2BL_DFC4D31AC1, Traes_1DS_54B3EABE1, Traes_5DL_0EAE36D0E, Traes_2DL_6499824BD, Traes_2DS_9430AAD52, Traes_4DL_FE62796BF, TRAES3BF079700040CFD_g, Traes_2AL_C5E72A7C5, Traes_1DL_098AD2441, Traes_1BS_5E15FE346, Traes_2BL_E19101E1B, Traes_5BL_5B1D93E6D, Traes_4BS_1353DC700, Traes_2DL_2FAB69E18, Traes_4DL_0913AEE2D, TRAES3BF063300030CFD_g, Traes_2AL_8C467DFE2, Traes_6AS_3E4090607, Traes_1DS_F0DB03FEA, Traes_4BL_6D8564E44, TRAES3BF048900010CFD_g, Traes_4AS_608FEB71B,
Traes_1DS_A26E0003D, TRAES3BF091800020CFD_g, Traes_2DL_54ADEE2CF, Traes_5BL_852C30796, Traes_4BL_1F8C28870, TRAES3BF089300110CFD_g, TRAES3BF137200040CFD_g, Traes_2AL_5B4F79969, TRAES3BF100300010CFD_g, Traes_2DL_8B74A2807, Traes_2BS_E0BE8F2D1, Traes_2BS_10BA374E6, Traes_7DS_53584A6AD, TRAES3BF136100020CFD_g, Traes_1BL_AE1444DB0, Traes_5DL_3FFB49F69, Traes_5BS_277280744, Traes_1AL_F38E87DC4, Traes_5BL_B59027317, Traes_2BL_3041037F1, Traes_7BS_A4D58FF51, Traes_6DL_1F6E2665D, Traes_2DL_5A2381464, TRAES3BF005400010CFD_g, Traes_1DL_57C4F92D8,
Traes_1AL_224CA68AF, Traes_4DS_3BE691088, Traes_5BL_2B5F91E4B, TRAES3BF076900010CFD_g, Traes_7DS_700D22A3B, Traes_6DL_FB267B99D, Traes_3DL_247F72C8D, TRAES3BF012200020CFD_g, TRAES3BF007400020CFD_g, Traes_4DS_7AD87200E, Traes_6DL_F28CD5554, Traes_4BS_357C0D12B, Traes_3AS_7017A9E971, Traes_4DS_AAC497AE2, Traes_1BS_7E11DD20D, Traes_2AL_9DB94A075, Traes_4BS_C7DFDD9E2, Traes_4AS_49FBFB97A, Traes_4BL_1F024A570, Traes_5DL_D93D4EE55, Traes_4AL_B970181CE, TRAES3BF097400030CFD_g, Traes_7DS_2DD0E8C3D1, Traes_1DL_0B2F8C935, Traes_5DL_372D75B2E,
TRAES3BF024100070CFD_g, Traes_7DS_A4A794079, TRAES3BF042100030CFD_g, Traes_3AS_88AAED4BB, Traes_5BL_78BE1CCF1, TRAES3BF090900060CFD_g, Traes_5DL_B41DA6307, Traes_1DS_7B4AD551F, Traes_7BL_D3D359D5B, TRAES3BF067800060CFD_g, TRAES3BF012300010CFD_g, Traes_3DS_521DEDF44, EPlTAEG00000003519, TRAES3BF090100040CFD_g, EPlTAEG00000009103, Traes_2DL_E8BCE5E27, Traes_2DS_17FCB8B55, Traes_2BL_DE41B8E14, Traes_7BS_615DC62AC, Traes_4AL_41666607C, Traes_3B_96F7540DD, Traes_4DS_7A80B72E0, Traes_6DS_536814F70, Traes_4BL_8F74B076C, Traes_5BL_96168878F,
Traes_5BL_A3D471A6F1, Traes_4AL_710B39988, Traes_5DL_257CA10EF, Traes_4BS_ADB6672F0, Traes_4BS_A3D28FB0E, Traes_3DS_188EA8A68, Traes_4BL_A289962F6, Traes_7DL_51422B86D, TRAES3BF048900090CFD_g, Traes_2BS_BC9A785AC, Traes_2AL_141255412, Traes_7AS_2BB950094, Traes_5BL_1D2A919F5, TRAES3BF016800110CFD_g, Traes_1BL_839B991FC, Traes_6DL_3B2B24154, Traes_3AS_C545FD455, Traes_2BS_9CB52FFC4, Traes_4AL_CCC78A9AB, Traes_1BL_5AD1617A8, Traes_5BL_0D1F796BF, Traes_5BL_DF35BE5AD, TRAES3BF026000060CFD_g, Traes_6AL_6099A61F0, Traes_4BS_389EFB38F,
Traes_4DL_723ECBE5C, Traes_2DS_0638D08CD, Traes_2DL_1827C450E, EPlTAEG00000008259, Traes_4BS_097C26EB0, Traes_5DL_63AB65800, Traes_6AL_45AADCA03, Traes_6BL_96B1E804F, Traes_6AS_8B34E3540, Traes_4AL_164AE6949, EPlTAEG00000007578, Traes_5DL_459051A69, Traes_1BS_51D7FBA2B, Traes_1AS_236B79600, TRAES3BF168900070CFD_g, Traes_1BS_A43C87800, TRAES3BF082300040CFD_g, Traes_4BS_C6D5E25DA, Traes_5BL_AE99FDF89, Traes_1AL_BF82E1ECF, TRAES3BF086500070CFD_g, Traes_4BS_2159A428F, Traes_5DL_50BA3A036, Traes_2DS_FC7D2B346, TRAES3BF039300060CFD_NCG,
Traes_4AL_FCF107EEE, Traes_6DL_3E51D4306, Traes_4BL_427403B69, Traes_6DL_D3A3D1384, Traes_1AL_44C3E656E, Traes_1AL_45D4FF995, Traes_7AL_E6BB0C160, Traes_6AL_E8CD2C02B, Traes_6DS_5A1C3F7C4, TRAES3BF118700150CFD_g, Traes_4AS_91AE284B1, Traes_7DS_A84A6E5DB, Traes_4AL_AB52582F7, Traes_2DL_F4A8BA527, Traes_4BS_AEFD589AD, Traes_4DS_C5E6E623F, Traes_7AS_1D2C0AF97, Traes_4DS_082798F0D, Traes_7BS_FF9F03B12, Traes_2AL_4EB7858AB, Traes_2DS_78FE8AA4D, Traes_7AS_CB5C10D02, Traes_4DS_038802BEA, Traes_2BL_1D5114C19, Traes_2BS_FF8887BE5,
Traes_7BS_E6A16B5A7, Traes_4BS_25A1B3A9A, TRAES3BF072400100CFD_g, Traes_2AL_5181F4D1F, Traes_4BS_84F2FB1CF, Traes_5DL_DB5743487, Traes_7DS_6FDDD58B0, Traes_4DL_FA8591613, Traes_4BS_CA0F01ABD, Traes_4AS_E58FD55B5, Traes_1AL_83F45B741, Traes_4DL_19DC0CA31, Traes_1AS_7FBAD84A9, Traes_7DS_F92B8F434, Traes_2BS_0A58CA8ED, Traes_1BL_1EA2E609D, TRAES3BF136600060CFD_g, Traes_4BS_929E7B27B, TRAES3BF099900110CFD_g, Traes_2BL_DDE4916E6, TRAES3BF091000020CFD_g, Traes_1DS_23F30242D, Traes_1AL_86739A2DD, TRAES3BF092500060CFD_g, Traes_7AL_E375196AC,
Traes_5BL_12780666F, Traes_2DL_9FC19CCF8, Traes_5DL_BB69EAD36, Traes_1AL_7A1829EE1, Traes_4DL_11DB5BE38, EPlTAEG00000005136, Traes_1AL_4E3F366BB, TRAES3BF060600040CFD_g, Traes_6DS_17F8F7326, Traes_2BS_959A4E58A, Traes_3DS_3464F9D37, Traes_6DL_9AACD64C4, Traes_4DS_55CAD9A9B, Traes_2BL_563FEFA6B, Traes_2AL_F5A6D2E35, TRAES3BF279600020CFD_g, Traes_5BS_7652B6AF8, Traes_2BS_1D7467EEB, TRAES3BF080800010CFD_g, Traes_5DL_309650024, Traes_2AS_A3907B42D, Traes_2BL_7F24F8026, Traes_4AS_D31E69DB4, Traes_1BS_C1E5BBED1, Traes_5DL_9C6AEC855
